One subsystem of EMBL GEMs Streptoalloteichus hindustanus DSM 44523, a genome-scale metabolic model of Streptoalloteichus hindustanus DSM 44523: 3 reactions and 4 genes.
The model file names no subsystems; reactions are grouped by the subsystem or pathway that their identifiers have in BiGG, VMH, KEGG or MetaCyc, so a group may be only a fragment of its pathway.

1. Beta-glucosidase, EC 3.2.1.74
   H2O + Cellobiose => 2 D-Glucose  (cytosol)
   Genes: WP_073480659.1

2. Alpha glucosidase, EC 3.2.1.20
   H2O + Maltose => 2 D-Glucose  (cytosol)
   Genes: WP_073485284.1 or WP_073489676.1

3. Maltose phosphorylase, EC 2.4.1.8
   Maltose + Phosphate => D-Glucose + Beta D Glucose 1 phosphate  (cytosol)
   Genes: WP_073487333.1

Subsystem: Starch and sucrose metabolism